One subsystem of EMBL GEMs Actinomadura atramentaria DSM 43919 SF2197, a genome-scale metabolic model of Actinomadura atramentaria DSM 43919 SF2197: 10 reactions and 11 genes.
The model file names no subsystems; reactions are grouped by the subsystem or pathway that their identifiers have in BiGG, VMH, KEGG or MetaCyc, so a group may be only a fragment of its pathway.

reaction | equation | compartment | EC | gene rule | PMID
Glucose 6-phosphate dehydrogenase | D-Glucose 6-phosphate + Nicotinamide adenine dinucleotide phosphate <-> 6-phospho-D-glucono-1,5-lactone + H+ + Nicotinamide adenine dinucleotide phosphate - reduced | cytosol | 1.1.1.49 | WP_026341747.1 | -
6-phosphogluconolactonase | 6-phospho-D-glucono-1,5-lactone + H2O -> 6-Phospho-D-gluconate + H+ | cytosol | 3.1.1.31 | WP_019633746.1 | -
6-phosphogluconate dehydratase | 6-Phospho-D-gluconate -> 2-Dehydro-3-deoxy-D-gluconate 6-phosphate + H2O | cytosol | 4.2.1.12 | WP_019631343.1 | -
2-dehydro-3-deoxy-phosphogluconate aldolase | 2-Dehydro-3-deoxy-D-gluconate 6-phosphate -> Glyceraldehyde 3-phosphate + Pyruvate | cytosol | 4.1.2.55 | WP_019631345.1 or WP_019631741.1 | -
Transaldolase | Glyceraldehyde 3-phosphate + Sedoheptulose 7-phosphate <-> D-Erythrose 4-phosphate + D-Fructose 6-phosphate | cytosol | 2.2.1.2 | WP_019633751.1 | -
Transketolase | D-Erythrose 4-phosphate + D-Xylulose 5-phosphate <-> D-Fructose 6-phosphate + Glyceraldehyde 3-phosphate | cytosol | 2.2.1.1 | WP_026341748.1 | -
Transketolase | Alpha-D-Ribose 5-phosphate + D-Xylulose 5-phosphate <-> Glyceraldehyde 3-phosphate + Sedoheptulose 7-phosphate | cytosol | 2.2.1.1 | WP_026341748.1 | -
Phosphogluconate dehydrogenase | 6-Phospho-D-gluconate + Nicotinamide adenine dinucleotide phosphate -> CO2 + Nicotinamide adenine dinucleotide phosphate - reduced + D-Ribulose 5-phosphate | cytosol | 1.1.1.44 | WP_019630598.1 or WP_019633685.1 | -
Ribulose 5-phosphate 3-epimerase | D-Ribulose 5-phosphate <-> D-Xylulose 5-phosphate | cytosol | 5.1.3.1 | WP_019630780.1 | -
Ribose-5-phosphate isomerase | Alpha-D-Ribose 5-phosphate <-> D-Ribulose 5-phosphate | cytosol | 5.3.1.6 | WP_019630284.1 | -

Subsystem: Pentose phosphate pathway